Organism: Pyricularia oryzae 70-15. Proteins placed by automatic annotation (unreviewed entries).

Sub-pathway: L-serine from 3-phospho-D-glycerate
Step 1 of 3: phosphoglycerate dehydrogenase (EC 1.1.1.95). Genes: MGG_07207 (G4MU12)
  (2R)-3-phosphoglycerate + NAD(+) = 3-phosphooxypyruvate + NADH + H(+) [RHEA:12641]
Step 1 of 3: phosphoglycerate dehydrogenase (EC 1.1.1.95); 2-oxoglutarate reductase (EC 1.1.1.399). Genes: MGG_11794 (G4MND5)
  (2R)-3-phosphoglycerate + NAD(+) = 3-phosphooxypyruvate + NADH + H(+) [RHEA:12641]
  (R)-2-hydroxyglutarate + NAD(+) = 2-oxoglutarate + NADH + H(+) [RHEA:49612]
Step 2 of 3: phosphoserine transaminase (EC 2.6.1.52). Genes: MGG_04059 (G4NGQ3)
  O-phospho-L-serine + 2-oxoglutarate = 3-phosphooxypyruvate + L-glutamate [RHEA:14329]
  4-(phosphooxy)-L-threonine + 2-oxoglutarate = (R)-3-hydroxy-2-oxo-4-phosphooxybutanoate + L-glutamate [RHEA:16573]

Not placed at a step:
Other members. Genes: MGG_03661 (G4N6U0)

Pathway: L-serine biosynthesis (amino-acid biosynthesis) in Pyricularia oryzae 70-15.
